Peptidoglycan biosynthesis in Aureibacillus halotolerans

Class: Cell wall biogenesis. Proteins placed by automatic annotation (unreviewed entries).

Member: D-alanine--D-alanine ligase (EC 6.3.2.4). Genes: ddl (EV213_11349, A0A4R6TZJ5)
  2 D-alanine + ATP = D-alanyl-D-alanine + ADP + phosphate + H(+) [RHEA:11224]
Member: UDP-N-acetylmuramate dehydrogenase (EC 1.3.1.98). Genes: murB (EV213_102359, A0A4V6PWK1)
  UDP-N-acetyl-alpha-D-muramate + NADP(+) = UDP-N-acetyl-3-O-(1-carboxyvinyl)-alpha-D-glucosamine + NADPH + H(+) [RHEA:12248]
Member: glutamate racemase (EC 5.1.1.3). Genes: murI (EV213_108135, A0A4R6U425)
  L-glutamate = D-glutamate [RHEA:12813]
Member: UDP-N-acetylmuramoyl-L-alanine--D-glutamate ligase (EC 6.3.2.9). Genes: murD (EV213_102357, A0A4R6UC47)
  UDP-N-acetyl-alpha-D-muramoyl-L-alanine + D-glutamate + ATP = UDP-N-acetyl-alpha-D-muramoyl-L-alanyl-D-glutamate + ADP + phosphate + H(+) [RHEA:16429]
Member: UDP-N-acetylglucosamine 1-carboxyvinyltransferase (EC 2.5.1.7). Genes: murA (EV213_10992, A0A4R6U209), murA (EV213_109124, A0A4R6U2Y4)
  phosphoenolpyruvate + UDP-N-acetyl-alpha-D-glucosamine = UDP-N-acetyl-3-O-(1-carboxyvinyl)-alpha-D-glucosamine + phosphate [RHEA:18681]
Member: UDP-N-acetylmuramate--L-alanine ligase (EC 6.3.2.8). Genes: murC (EV213_10822, A0A4R6U096)
  UDP-N-acetyl-alpha-D-muramate + L-alanine + ATP = UDP-N-acetyl-alpha-D-muramoyl-L-alanine + ADP + phosphate + H(+) [RHEA:23372]
Member: UDP-N-acetylmuramoyl-L-alanyl-D-glutamate--2,6-diaminopimelate ligase (EC 6.3.2.13). Genes: murE (EV213_10554, A0A4R6U2P7), murE (EV213_102354, A0A4R6U974)
  UDP-N-acetyl-alpha-D-muramoyl-L-alanyl-D-glutamate + meso-2,6-diaminopimelate + ATP = UDP-N-acetyl-alpha-D-muramoyl-L-alanyl-gamma-D-glutamyl-meso-2,6-diaminopimelate + ADP + phosphate + H(+) [RHEA:23676]
Member: UDP-N-acetylmuramoyl-tripeptide--D-alanyl-D-alanine ligase (EC 6.3.2.10). Genes: murF (EV213_102355, A0A4R6UB95)
  D-alanyl-D-alanine + UDP-N-acetyl-alpha-D-muramoyl-L-alanyl-gamma-D-glutamyl-meso-2,6-diaminopimelate + ATP = UDP-N-acetyl-alpha-D-muramoyl-L-alanyl-gamma-D-glutamyl-meso-2,6-diaminopimeloyl-D-alanyl-D-alanine + ADP + phosphate + H(+) [RHEA:28374]
Member: phospho-N-acetylmuramoyl-pentapeptide-transferase (EC 2.7.8.13). Genes: mraY (EV213_102356, A0A4R6UGQ7)
  UDP-N-acetyl-alpha-D-muramoyl-L-alanyl-gamma-D-glutamyl-meso-2,6-diaminopimeloyl-D-alanyl-D-alanine + di-trans,octa-cis-undecaprenyl phosphate = di-trans,octa-cis-undecaprenyl diphospho-N-acetyl-alpha-D-muramoyl-L-alanyl-D-glutamyl-meso-2,6-diaminopimeloyl-D-alanyl-D-alanine + UMP [RHEA:28386]
Member: undecaprenyldiphospho-muramoylpentapeptide beta-N-acetylglucosaminyltransferase (EC 2.4.1.227). Genes: murG (EV213_107145, A0A4R6U0E3)
  di-trans,octa-cis-undecaprenyl diphospho-N-acetyl-alpha-D-muramoyl-L-alanyl-D-glutamyl-meso-2,6-diaminopimeloyl-D-alanyl-D-alanine + UDP-N-acetyl-alpha-D-glucosamine = di-trans,octa-cis-undecaprenyl diphospho-[N-acetyl-alpha-D-glucosaminyl-(1->4)]-N-acetyl-alpha-D-muramoyl-L-alanyl-D-glutamyl-meso-2,6-diaminopimeloyl-D-alanyl-D-alanine + UDP + H(+) [RHEA:31227]
Other members. Genes: murE (EV213_11350, A0A4R6TW02), EV213_11073 (A0A4R6TWT2), EV213_103180 (A0A4R6U5U8), EV213_102352 (A0A4R6U720), EV213_102353 (A0A4R6U7J1), EV213_103285 (A0A4R6U7N7), EV213_10118 (A0A4R6U7R7), EV213_103204 (A0A4R6UAB7)
